Pathway: Biosynthesis of various plant secondary metabolites - Amphibacillus xylanus
KEGG pathway axl00999
Organism: Amphibacillus xylanus (Prokaryotes > Bacteria > Bacilli > Amphibacillus)
Projected from a reference pathway through KEGG orthologs, so not all of it need apply to this organism.
Class: Metabolism > Biosynthesis of other secondary metabolites

Reactions:
* L-Methionine => S-Adenosyl-L-methionine. Orthophosphate + Diphosphate + S-Adenosyl-L-methionine <=> ATP + L-Methionine + H2O (R00177, EC 2.5.1.6). Catalysed by S-adenosylmethionine synthetase: metK (AXY_08620).
* cis-beta-D-Glucosyl-2-hydroxycinnamate => cis-2-Hydroxycinnamate. cis-beta-D-Glucosyl-2-hydroxycinnamate + H2O <=> cis-2-Hydroxycinnamate + D-Glucose (R04998, EC 3.2.1.21). Catalysed by beta-glucosidase: AXY_07670, AXY_22780, bglB (AXY_22860), AXY_22880.
* 3-Dehydroshikimate => 3,5-Dehydroshikimate. 3-Dehydroshikimate + NADP+ <=> 3,5-Dehydroshikimate + NADPH + H+ (R12885, EC 1.1.1.25). Catalysed by shikimate dehydrogenase: aroD (AXY_10820).
